(R)-pantothenate biosynthesis in Aeromicrobium phoceense

Class: Cofactor biosynthesis. Proteins placed by automatic annotation (unreviewed entries).

Sub-pathway: (R)-pantoate from 3-methyl-2-oxobutanoate
Step 1 of 2: 3-methyl-2-oxobutanoate hydroxymethyltransferase (EC 2.1.2.11). Genes: panB (H1W00_15260, A0A838XM33)
  (6R)-5,10-methylene-5,6,7,8-tetrahydrofolate + 3-methyl-2-oxobutanoate + H2O = 2-dehydropantoate + (6S)-5,6,7,8-tetrahydrofolate [RHEA:11824]

Sub-pathway: beta-alanine from L-aspartate
Step 1 of 1: aspartate 1-decarboxylase (EC 4.1.1.11). Genes: panD (H1W00_01525, A0A838XJS3)
  L-aspartate + H(+) = beta-alanine + CO2 [RHEA:19497]

Sub-pathway: (R)-pantothenate from (R)-pantoate and beta-alanine
Step 1 of 1: pantoate--beta-alanine ligase (AMP-forming) (EC 6.3.2.1). Genes: panC (H1W00_01530, A0A838X999)
  (R)-pantoate + beta-alanine + ATP = (R)-pantothenate + AMP + diphosphate + H(+) [RHEA:10912]
